Organism: Salvia hispanica

Inferred computationally, by protein orthology, from the curated rice pathway; names of forms and residue numbers follow that pathway's proteins.

Steps:

(1) Lipoxygenase
Equation: LINA + O2 => 13-HPOD
Takes place in: cytosol
Where:
  LINA = linoleic acid
  13-HPOD = 13(S)-HPODE

These steps make up the pathway: Divinyl ether biosynthesis II (13-LOX)
Plant Reactome R-SHI-1119566; GO: ether biosynthetic process (GO:1901503)

Part of: Secondary metabolism